Organism: Azospirillum lipoferum 4B. Proteins placed by automatic annotation (unreviewed entries).

Sub-pathway: D-glyceraldehyde 3-phosphate and beta-D-fructose 6-phosphate from D-ribose 5-phosphate and D-xylulose 5-phosphate (non-oxidative stage)
Step 2 of 3: transaldolase (EC 2.2.1.2). Genes: tal (AZOLI_2611, G7Z5R5)
  D-sedoheptulose 7-phosphate + D-glyceraldehyde 3-phosphate = D-erythrose 4-phosphate + beta-D-fructose 6-phosphate [RHEA:17053]

Sub-pathway: D-ribulose 5-phosphate from D-glucose 6-phosphate (oxidative stage)
Step 1 of 3: glucose-6-phosphate dehydrogenase (NADP(+)) (EC 1.1.1.49); glucose-6-phosphate dehydrogenase [NAD(P)(+)] (EC 1.1.1.363). Genes: zwf (AZOLI_p30596, G7ZEV4)
  D-glucose 6-phosphate + NADP(+) = 6-phospho-D-glucono-1,5-lactone + NADPH + H(+) [RHEA:15841]

Pathway: pentose phosphate pathway (carbohydrate degradation) in Azospirillum lipoferum 4B.
